# RNA processing > organelle machinery > pre-mRNA splicing > plastidial RNA splicing

Organism: Setaria viridis
Source: MapMan bin assignment (PLAZA 5.0)

RNA processing > organelle machinery > pre-mRNA splicing > plastidial RNA splicing > group-II intron splicing (14):
LOC117837402, LOC117837777, LOC117837780, LOC117841996, LOC117846807, LOC117848514, LOC117850385, LOC117855081, LOC117856959, LOC117858332, LOC117859028, LOC117861235, LOC117861942, LOC117862994

RNA processing > organelle machinery > pre-mRNA splicing > plastidial RNA splicing > splicing factor (CFM2) (1):
LOC117864098

RNA processing > organelle machinery > pre-mRNA splicing > plastidial RNA splicing > splicing factor (CFM3) (1):
- LOC117833630 (CRM-domain containing factor CFM3, chloroplastic/mitochondrial)

RNA processing > organelle machinery > pre-mRNA splicing > plastidial RNA splicing > splicing factor (OTP51) (1):
LOC117834529

RNA processing > organelle machinery > pre-mRNA splicing > plastidial RNA splicing > splicing factor (HPE1) (1):
LOC117846811

Identifier: 16.11.4.1
Parent bin: RNA processing > organelle machinery > pre-mRNA splicing
Child terms with annotated genes: RNA processing > organelle machinery > pre-mRNA splicing > plastidial RNA splicing > group-II intron splicing (14); RNA processing > organelle machinery > pre-mRNA splicing > plastidial RNA splicing > splicing factor (CFM2) (1); RNA processing > organelle machinery > pre-mRNA splicing > plastidial RNA splicing > splicing factor (CFM3) (1); RNA processing > organelle machinery > pre-mRNA splicing > plastidial RNA splicing > splicing factor (OTP51) (1); RNA processing > organelle machinery > pre-mRNA splicing > plastidial RNA splicing > splicing factor (HPE1) (1)
